Organism: Dioscorea dumetorum
Source: MapMan bin assignment (PLAZA 5.0)

Genes assigned to this bin (4):
DDU506G0162, DDU563G0013, DDU775G0032, DDU845G0025

MapMan bin: Protein translocation > chloroplast > outer envelope TOC translocation system > regulatory factor (Toc12)
Identifier: 23.1.2.5
Parent bin: Protein translocation > chloroplast > outer envelope TOC translocation system
